A KEGG organism pathway
Organism: Entomobacter blattae (Prokaryotes > Bacteria > Alphaproteobacteria > Entomobacter)
Projected from a reference pathway through KEGG orthologs, so not all of it need apply to this organism.

Reactions
* 1-Hydroxymethylnaphthalene => 1-Naphthaldehyde. 1-Hydroxymethylnaphthalene + NAD+ <=> 1-Naphthaldehyde + NADH + H+ (R06917, EC 1.1.1.1). Catalysed by S-(hydroxymethyl)glutathione dehydrogenase / alcohol dehydrogenase: flhA (JGUZn3_18500); alcohol dehydrogenase: adhB (JGUZn3_18720).
* (2-Naphthyl)methanol => 2-Naphthaldehyde. (2-Naphthyl)methanol + NAD+ <=> 2-Naphthaldehyde + NADH + H+ (R06927, EC 1.1.1.1). Catalysed by S-(hydroxymethyl)glutathione dehydrogenase / alcohol dehydrogenase: flhA; alcohol dehydrogenase: adhB.

This pathway is Naphthalene degradation - Entomobacter blattae.
KEGG pathway ebla00626
Class: Metabolism > Xenobiotics biodegradation and metabolism
